MapMan bin: Lipid metabolism > fatty acid biosynthesis > acetyl-CoA carboxylation > polymeric acetyl-CoA carboxylase complex > carboxyltransferase subunit alpha
Species: Utricularia gibba
Database: MapMan bin assignment (PLAZA 5.0)
Identifier: 5.1.3.2.1
Parent bin: Lipid metabolism > fatty acid biosynthesis > acetyl-CoA carboxylation > polymeric acetyl-CoA carboxylase complex

Genes assigned to this bin (1):
- unitig_578.g15891
